Organism: Marchantia polymorpha
Source: MapMan bin assignment (PLAZA 5.0)

Chorismate mutase (1):
Mapoly0028s0048

Prephenate aminotransferase (1):
Mapoly0058s0104

Arogenate dehydrogenase (1):
Mapoly0031s0116

Arogenate dehydratase (4):
Mapoly0024s0086, Mapoly0024s0087, Mapoly0071s0057, Mapoly0204s0012

MapMan bin: Amino acid metabolism > biosynthesis > shikimate family > phenylalanine and tyrosine
Identifier: 4.1.5.2
Parent bin: Amino acid metabolism > biosynthesis > shikimate family
Child terms with annotated genes: Amino acid metabolism > biosynthesis > shikimate family > phenylalanine and tyrosine > chorismate mutase (1); Amino acid metabolism > biosynthesis > shikimate family > phenylalanine and tyrosine > prephenate aminotransferase (PPA-AT) (1); Amino acid metabolism > biosynthesis > shikimate family > phenylalanine and tyrosine > arogenate dehydrogenase (ADH) (1); Amino acid metabolism > biosynthesis > shikimate family > phenylalanine and tyrosine > arogenate dehydratase (ADT) (4)
